EMBL GEMs Salibacterium halotolerans S7: NAD Metabolism
Organism: Salibacterium halotolerans S7
5 reactions and 3 genes.
The model file names no subsystems; reactions are grouped by the subsystem or pathway that their identifiers have in BiGG, VMH, KEGG or MetaCyc, so a group may be only a fragment of its pathway.

1. Nicotinate D-ribonucleotide synthase (ATP), EC 2.7.1.173
   ATP + Nicotinate D-ribonucleoside => ADP + H+ + Nicotinate D-ribonucleotide  (cytosol)
   Genes: WP_093336415.1

2. 5'-nucleotidase, EC 3.1.3.5
   H2O + Nicotinate D-ribonucleotide => Phosphate + Nicotinate D-ribonucleoside  (cytosol)
   Genes: WP_093336415.1

3. Nicotinamide ribonucleotide phosphohydrolase, EC 3.1.3.5
   H2O + NMN => Phosphate + N Ribosylnicotinamide C11H15N2O5  (cytosol)
   Genes: WP_093336415.1

4. Purine nucleoside phosphorylase, EC 2.4.2.1
   Phosphate + N Ribosylnicotinamide C11H15N2O5 <=> H+ + Nicotinamide + Alpha-D-Ribose 1-phosphate  (cytosol)
   Genes: WP_093335465.1 or WP_093336332.1

5. NMN synthetase, EC 2.4.2.12
   H+ + Nicotinamide + 5-Phospho-alpha-D-ribose 1-diphosphate => NMN + Diphosphate  (cytosol)

Genes: WP_093336415.1, WP_093335465.1, WP_093336332.1